Protein homeostasis > ubiquitin-proteasome system > ubiquitin-fold protein conjugation > Cullin-based ubiquitylation complexes > SKP1-CUL1-FBX (SCF) E3 ubiquitin ligase complexes
Saccharum spontaneum, MapMan bin assignment (PLAZA 5.0)

Identifier: 19.2.2.8.1
Parent bin: Protein homeostasis > ubiquitin-proteasome system > ubiquitin-fold protein conjugation > Cullin-based ubiquitylation complexes
Child terms with annotated genes: Protein homeostasis > ubiquitin-proteasome system > ubiquitin-fold protein conjugation > Cullin-based ubiquitylation complexes > SKP1-CUL1-FBX (SCF) E3 ubiquitin ligase complexes > scaffold component CUL1/CUL2 (8); Protein homeostasis > ubiquitin-proteasome system > ubiquitin-fold protein conjugation > Cullin-based ubiquitylation complexes > SKP1-CUL1-FBX (SCF) E3 ubiquitin ligase complexes > target protein binding component SKP1/ASK1 (30); Protein homeostasis > ubiquitin-proteasome system > ubiquitin-fold protein conjugation > Cullin-based ubiquitylation complexes > SKP1-CUL1-FBX (SCF) E3 ubiquitin ligase complexes > UBQ-E2-recruiting component RBX1 (6); Protein homeostasis > ubiquitin-proteasome system > ubiquitin-fold protein conjugation > Cullin-based ubiquitylation complexes > SKP1-CUL1-FBX (SCF) E3 ubiquitin ligase complexes > F-BOX substrate adaptor activities (122); Protein homeostasis > ubiquitin-proteasome system > ubiquitin-fold protein conjugation > Cullin-based ubiquitylation complexes > SKP1-CUL1-FBX (SCF) E3 ubiquitin ligase complexes > adaptor protein exchange factor (CAND1) (3)

Protein homeostasis > ubiquitin-proteasome system > ubiquitin-fold protein conjugation > Cullin-based ubiquitylation complexes > SKP1-CUL1-FBX (SCF) E3 ubiquitin ligase complexes > scaffold component CUL1/CUL2 (8):
Sspon.03G0014150-2B Sspon.03G0014150-3C Sspon.03G0014160-2B Sspon.07G0013010-3C Sspon.07G0013010-2B Sspon.03G0014160-1A Sspon.07G0013010-1A Sspon.07G0013010-4D

Protein homeostasis > ubiquitin-proteasome system > ubiquitin-fold protein conjugation > Cullin-based ubiquitylation complexes > SKP1-CUL1-FBX (SCF) E3 ubiquitin ligase complexes > target protein binding component SKP1/ASK1 (30):
Sspon.01G0000390-1A, Sspon.01G0000390-2C, Sspon.01G0000390-3D, Sspon.01G0018530-2D, Sspon.01G0018540-1A, Sspon.01G0018540-2C, Sspon.01G0048360-1B, Sspon.02G0033820-1B, Sspon.02G0033820-2C, Sspon.03G0042160-1C, Sspon.04G0021150-1A, Sspon.04G0021150-2B, Sspon.04G0021150-3D, Sspon.05G0006220-1A, Sspon.05G0006220-2C, Sspon.05G0032550-1C, Sspon.06G0005820-1A, Sspon.06G0005820-1T, Sspon.06G0005820-2B, Sspon.06G0005820-3C, Sspon.06G0005820-4D, Sspon.06G0009200-1A, Sspon.06G0009200-2B, Sspon.06G0009200-3C, Sspon.06G0013850-1A,
Sspon.06G0013850-2B, Sspon.06G0013850-3C, Sspon.06G0013850-4D, Sspon.08G0004290-1A, Sspon.08G0004290-2C

Protein homeostasis > ubiquitin-proteasome system > ubiquitin-fold protein conjugation > Cullin-based ubiquitylation complexes > SKP1-CUL1-FBX (SCF) E3 ubiquitin ligase complexes > UBQ-E2-recruiting component RBX1 (6):
Sspon.03G0018390-1A, Sspon.03G0018390-2C, Sspon.03G0018430-2D, Sspon.03G0018430-1A, Sspon.03G0018390-3D, Sspon.04G0023150-2C

Protein homeostasis > ubiquitin-proteasome system > ubiquitin-fold protein conjugation > Cullin-based ubiquitylation complexes > SKP1-CUL1-FBX (SCF) E3 ubiquitin ligase complexes > F-BOX substrate adaptor activities (122):
Sspon.01G0052680-1C, Sspon.01G0008550-3D, Sspon.03G0005550-3C, Sspon.05G0001380-1A, Sspon.05G0024720-3D, Sspon.03G0004250-2B, Sspon.03G0004250-1P, Sspon.07G0005340-1P, Sspon.01G0026500-1P, Sspon.01G0036350-1B, Sspon.01G0026500-2B, Sspon.07G0003810-3D, Sspon.01G0023780-3C, Sspon.02G0013430-1T, Sspon.02G0030530-3D, Sspon.02G0001790-1P, Sspon.05G0011290-1A, Sspon.07G0005340-2B, Sspon.05G0015910-3C, Sspon.03G0016350-3C, Sspon.07G0003810-1A, Sspon.03G0016350-1A, Sspon.04G0035640-1D, Sspon.02G0005310-2B, Sspon.01G0012620-1A,
Sspon.04G0022410-1B, Sspon.02G0043070-1B, Sspon.06G0008720-1A, Sspon.02G0034280-1B, Sspon.02G0013430-1P, Sspon.06G0018110-3D, Sspon.05G0032670-2D, Sspon.02G0001790-1A, Sspon.06G0008720-2B, Sspon.08G0018930-2C, Sspon.08G0001810-1A, Sspon.02G0001790-2P, Sspon.05G0024720-1B, Sspon.01G0012610-1A, Sspon.07G0007620-3C, Sspon.08G0013960-2D, Sspon.01G0012610-2D, Sspon.05G0024720-2C, Sspon.08G0001810-2B, Sspon.07G0023060-2D, Sspon.06G0008000-2C, Sspon.02G0034280-2D, Sspon.06G0018120-2B, Sspon.07G0016810-3D, Sspon.01G0036380-2C,
Sspon.01G0016000-2D, Sspon.05G0001380-2D, Sspon.03G0004070-2B, Sspon.07G0007620-2B, Sspon.03G0002260-1A, Sspon.03G0016350-4D, Sspon.07G0005340-1A, Sspon.06G0018140-1A, Sspon.04G0013820-2B, Sspon.01G0008550-2B, Sspon.01G0041740-1B, Sspon.03G0004250-1A, Sspon.02G0030530-2C, Sspon.06G0008000-1A, Sspon.07G0009420-1A, Sspon.03G0021410-1A, Sspon.08G0001810-3C, Sspon.03G0004070-1A, Sspon.02G0028380-4D, Sspon.04G0022410-2D, Sspon.02G0028380-1A, Sspon.07G0016810-2C, Sspon.06G0008720-3D, Sspon.05G0011290-3C, Sspon.01G0018560-2C,
Sspon.06G0001030-2C, Sspon.02G0005310-1A, Sspon.06G0001030-1A, Sspon.02G0030530-1A, Sspon.01G0002020-1A, Sspon.07G0005340-2P, Sspon.07G0007620-1A, Sspon.02G0028380-2B, Sspon.07G0022820-2D, Sspon.02G0013430-3C, Sspon.01G0026500-1A, Sspon.07G0003810-2B, Sspon.06G0001030-3D, Sspon.01G0023780-2B, Sspon.03G0004100-3C, Sspon.05G0015910-1A, Sspon.04G0013820-3C, Sspon.03G0005550-2B, Sspon.03G0002260-2C, Sspon.02G0013430-4D, Sspon.02G0005310-3D, Sspon.03G0005550-1A, Sspon.03G0004250-3D, Sspon.02G0028380-3C, Sspon.08G0018930-1B,
Sspon.01G0002020-3D, Sspon.07G0016810-1A, Sspon.01G0052680-2D, Sspon.05G0015910-2B, Sspon.02G0001790-3C, Sspon.02G0013430-1A, Sspon.08G0018930-1P, Sspon.03G0021410-2B, Sspon.08G0013960-1A, Sspon.04G0022410-1T, Sspon.06G0018130-1A, Sspon.04G0013820-1A, Sspon.01G0012620-2C, Sspon.01G0008550-1A, Sspon.03G0016350-2B, Sspon.03G0005550-1P, Sspon.01G0023780-1A, Sspon.07G0023060-1B, Sspon.02G0013430-2B, Sspon.02G0001790-2B, Sspon.05G0015910-4D, Sspon.07G0005340-3C

Protein homeostasis > ubiquitin-proteasome system > ubiquitin-fold protein conjugation > Cullin-based ubiquitylation complexes > SKP1-CUL1-FBX (SCF) E3 ubiquitin ligase complexes > adaptor protein exchange factor (CAND1) (3):
Sspon.04G0017510-3C, Sspon.04G0017510-2B, Sspon.04G0017510-1A
